A KEGG organism pathway
Organism: Limosilactobacillus vaginalis (Prokaryotes > Bacteria > Bacilli > Limosilactobacillus)
Projected from a reference pathway through KEGG orthologs, so not all of it need apply to this organism.

Reactions:
- 3-Phospho-D-glycerate => 3-Phospho-D-glyceroyl phosphate. ATP + 3-Phospho-D-glycerate <=> ADP + 3-Phospho-D-glyceroyl phosphate (R01512, EC 2.7.2.3). Catalysed by phosphoglycerate kinase: pgk (LV515_01930).
- 3-Phospho-D-glyceroyl phosphate => D-Glyceraldehyde 3-phosphate. D-Glyceraldehyde 3-phosphate + Orthophosphate + NAD+ <=> 3-Phospho-D-glyceroyl phosphate + NADH + H+ (R01061, EC 1.2.1.12). Catalysed by glyceraldehyde 3-phosphate dehydrogenase (phosphorylating): gap (LV515_01925).
- D-Glyceraldehyde 3-phosphate <=> Glycerone phosphate (R01015, EC 5.3.1.1). Catalysed by triosephosphate isomerase (TIM): LV515_01935, LV515_04105.
- D-Ribose 5-phosphate <=> D-Ribulose 5-phosphate (R01056, EC 5.3.1.6). Catalysed by ribose 5-phosphate isomerase A: rpiA (LV515_01485).
- D-Xylulose 5-phosphate => D-Ribulose 5-phosphate. D-Ribulose 5-phosphate <=> D-Xylulose 5-phosphate (R01529, EC 5.1.3.1). Catalysed by ribulose-phosphate 3-epimerase: LV515_05610.

The pathway described above: Carbon fixation in photosynthetic organisms - Limosilactobacillus vaginalis
KEGG pathway lva00710
Class: Metabolism > Energy metabolism
